# RNA processing > RNA modification > tRNA methylation > TRM9-TRM112 tRNA uridine-methyltransferase complex > component TRM9

Organism: Zostera marina
Source: MapMan bin assignment (PLAZA 5.0)

Genes assigned to this bin (1):
- Zosma01g29730

Identifier: 16.5.7.4.1
Parent bin: RNA processing > RNA modification > tRNA methylation > TRM9-TRM112 tRNA uridine-methyltransferase complex
